Organism: Desulfobacca acetoxidans DSM 11109, genome GCF_000195295.1 (Thermodesulfobacteriota); 1 of 37 orthologous groups of one pathway present.

- MltE, Lytic murein transglycosylase or regulatory protein (may contain LysM/invasin domain), includes type III secretion system proteins IagB/IpgF/YsaH (COG0741): DESAC_RS01785 (WP_013705369.1, 315 aa), DESAC_RS12925 (WP_013707522.1, 214 aa), DESAC_RS15005 (WP_013705759.1, 439 aa), DESAC_RS15095 (WP_013706060.1, 390 aa), DESAC_RS15465 (WP_169311547.1, 224 aa), DESAC_RS16450 (WP_013705786.1, 334 aa), DESAC_RS16875 (WP_013707019.1, 284 aa)
Not found in this genome: FlgN (COG3418), LcrH (COG6021), LcrQ (COG6030), SctA (COG6009), SctB (COG6010), SctD (COG6011), SctE (COG5613), SctF (COG6012), SctG (COG3126), SctI (COG6013), SctJ (COG4669), SctK (COG6014), SctL (COG1317), SctN (COG1157), SctO (COG6015), SctP (COG6016), SctQ (COG1886), SctR (COG4790), SctS (COG4794), SctT (COG4791), SctU (COG4792), SctV (COG4789), SctW (COG6017), SycN (COG6023), TyeA (COG6024), YlqH (COG2257), YopE (COG6025), YopH (COG5599), YopM (COG4886), YopP (COG6026), YopR (COG6028), YopT (COG6029), YscB (COG6020), YscE (COG6019), YscG (COG6018), YscX (COG6022)

Pathway or system: Type III secretion system.
